Organism: Trifolium pratense
Source: MapMan bin assignment (PLAZA 5.0)

Genes assigned to this bin (2):
- TPR.G24849
- TPR.G3593

MapMan bin: Protein translocation > chloroplast > thylakoid membrane SRP insertion system > stromal sorting factor (STIC2)
Identifier: 23.1.7.2
Parent bin: Protein translocation > chloroplast > thylakoid membrane SRP insertion system
